Folate biosynthesis in Hydrogenobaculum sp. Y04AAS1
Subsystem of KBase model GCF_000020785.1, a genome-scale metabolic model of Hydrogenobaculum sp. Y04AAS1. It holds 15 reactions and 8 genes.
The model file names no subsystems; reactions are grouped by the subsystem or pathway that their identifiers have in BiGG, VMH, KEGG or MetaCyc, so a group may be only a fragment of its pathway.

reaction | equation | compartment | EC | gene rule | PMID
rxn01313_c0: 5,6,7,8-tetrahydrobiopterin:NAD+ oxidoreductase | NADH + H+ + Dihydrobiopterin <-> NAD + Tetrahydrobiopterin | cytosol | 1.5.1.34, 1.6.99.7 | HY04AAS1_RS03710 | -
rxn01314_c0: 5,6,7,8-tetrahydrobiopterin:NADP+ oxidoreductase | NADPH + H+ + Dihydrobiopterin <-> NADP + Tetrahydrobiopterin | cytosol | 1.5.1.34 | HY04AAS1_RS03710 | -
rxn01257_c0: chorismate:L-glutamine aminotransferase | L-Glutamine + Chorismate <-> L-Glutamate + ADC | cytosol | 2.6.1.85 | HY04AAS1_RS07455 or HY04AAS1_RS07455 or HY04AAS1_RS06730 | -
rxn01603_c0: 7,8-dihydropteroate:L-glutamate ligase (ADP-forming) | ATP + L-Glutamate + Dihydropteroate -> ADP + Phosphate + H+ + Dihydrofolate | cytosol | 6.3.2.12, 6.3.2.17 | HY04AAS1_RS08035 | -
rxn00689_c0: Tetrahydrofolate:L-glutamate gamma-ligase (ADP-forming) | ATP + L-Glutamate + Tetrahydrofolate -> ADP + Phosphate + H+ + THF-L-glutamate | cytosol | 6.3.2.17 | HY04AAS1_RS08035 | -
rxn03841_c0: 4-amino-4-deoxychorismate pyruvate-lyase | ADC -> Pyruvate + H+ + ABEE | cytosol | 4.1.3.38 | HY04AAS1_RS06735 | -
rxn02201_c0: 2-amino-4-hydroxy-6-hydroxymethyl-7,8-dihydropteridine-diphosphate:4-aminobenzoate 2-amino-4-hydroxydihydropteridine-6-methenyltransferase | ABEE + 2-Amino-4-hydroxy-6-hydroxymethyl-7-8-dihydropteridinediphosphate -> PPi + H+ + Dihydropteroate | cytosol | 2.5.1.15 | HY04AAS1_RS00025 | -
rxn02200_c0: 2-amino-4-hydroxy-6-hydroxymethyl-7,8-dihydropteridine:4-aminobenzoate 2-amino-4-hydroxydihydropteridine-6-methenyltransferase | ABEE + 6-hydroxymethyl dihydropterin <-> H2O + Dihydropteroate | cytosol | 2.5.1.15 | HY04AAS1_RS00025 | -
rxn00302_c0: GTP 8,9-hydrolase | H2O + GTP -> Formamidopyrimidine nucleoside triphosphate | cytosol | 3.5.4.16 | HY04AAS1_RS00105 | -
rxn03419_c0: formamidopyrimidine nucleoside triphosphate amidohydrolase | H2O + Formamidopyrimidine nucleoside triphosphate <-> Formate + H+ + 2,5-Diaminopyrimidine nucleoside triphosphate | cytosol | 3.5.4.16 | HY04AAS1_RS00105 | -
rxn03421_c0: 2,5-Diaminopyrimidine nucleoside triphosphate mutase | 2,5-Diaminopyrimidine nucleoside triphosphate <-> 2,5-Diamino-6-(5'-triphosphoryl-3',4'-trihydroxy-2'-oxopentyl)- amino-4-oxopyrimidine | cytosol | 3.5.4.16 | HY04AAS1_RS00105 | -
rxn03174_c0: 2-Amino-4-hydroxy-6-(erythro-1,2,3-trihydroxypropyl) dihydropteridine triphosphate hydrolase | 2,5-Diamino-6-(5'-triphosphoryl-3',4'-trihydroxy-2'-oxopentyl)- amino-4-oxopyrimidine -> H2O + 7,8-Dihydroneopterin 3'-triphosphate | cytosol | 3.5.4.16 | HY04AAS1_RS00105 | -
rxn03167_c0: 2-Amino-4-hydroxy-6-(erythro-1,2,3-trihydroxypropyl) dihydropteridine triphosphate phosphohydrolase (alkaline optimum) | 3 H2O + 7,8-Dihydroneopterin 3'-triphosphate -> 3 Phosphate + 3 H+ + Dihydroneopterin | cytosol | 3.1.3.1 | - | -
rxn02504_c0: 2-amino-4-hydroxy-6-(D-erythro-1,2,3-trihydroxypropyl)-7,8-dihydropteridine glycolaldehyde-lyase | Dihydroneopterin -> Glycolaldehyde + 6-hydroxymethyl dihydropterin | cytosol | 4.1.2.25 | - | -
rxn02503_c0: ATP:2-amino-4-hydroxy-6-hydroxymethyl-7,8-dihydropteridine 6'-pyrophosphotransferase | ATP + 6-hydroxymethyl dihydropterin <-> AMP + H+ + 2-Amino-4-hydroxy-6-hydroxymethyl-7-8-dihydropteridinediphosphate | cytosol | 2.7.6.3 | HY04AAS1_RS02760 | -